A KEGG organism pathway
Organism: Piliocolobus tephrosceles (Ugandan red Colobus) (Eukaryotes > Animals > Mammals > Primates)
The steps and any description are KEGG's general ones. This genome's genes are matched to them by orthology.

Interactions and regulation (reference wiring, genes placed by orthology):
* TP53 indirectly activates SCO2.
* SIRT6 inhibits MYC and HIF1A.
* KIT group (KIT, MET, RET, EGFR, ERBB2, NTRK1, NTRK3, PDGFRA, PDGFRB, FGFR1, FGFR2, FGFR3, FLT3) indirectly activates KRAS/NRAS.
* KRAS/NRAS activates RAF1.
* RAF1 activates MAP2K1/MAP2K2 by phosphorylation.
* MAP2K1/MAP2K2 activates MAPK3/MAPK1 by phosphorylation.
* MAPK3/MAPK1 activates MYC by phosphorylation.
* MYC induces expression of GLS/111541840 [glsA], SLC1A5, SLC2A2, SLC2A1, HK3 group (HK3, HK2, HKDC1, HK1), PGAM1 group (PGAM1, PGAM2, 111525727 [PGAM], 111536396 [PGAM], 111536793 [PGAM], 111541598 [PGAM], 111548475 [PGAM]), PKM and LDHA group (LDHA, LDHB, LDHAL6B, LDHAL6A, LDHC, 111524323 [LDH], 111525097 [LDH]).
* TP53 has lost its interaction with SCO2.
* TP53 has lost its interaction with SLC2A1/SLC2A2.
* SIRT6 has lost its interaction with MYC and HIF1A.
* HIF1A induces expression of SLC2A1, HK3 group, PGAM1 group, LDHA group, PKM, PFKP/PFKL/PFKM and PDK1.
* EGFR indirectly activates PIK3CA group (PIK3CA, PIK3CB, PIK3CD, PIK3R1, PIK3R3, PIK3R2).
* PIK3CA group indirectly activates AKT1/AKT3/AKT2.
* AKT1/AKT3/AKT2 indirectly activates MTOR.
* MTOR indirectly activates HIF1A and SLC7A5.
* ERBB2 indirectly activates PIK3CA group.
* MET indirectly activates PIK3CA group.
* TP53 has lost its interaction with TIGAR and PTEN.
* PDK1 inhibits PDHA2 group (PDHA2, PDHB, 111531707 [PDHA], 111533570 [PDHA]).

Genes:
* 111524323: L-lactate dehydrogenase B chain-like [K00016; EC 1.1.1.27]
* 111525097: L-lactate dehydrogenase B chain-like isoform X1 [K00016; EC 1.1.1.27]
* LDHA (111534913): L-lactate dehydrogenase A chain [K00016; EC 1.1.1.27]
* LDHB (111540640): L-lactate dehydrogenase B chain isoform X1 [K00016; EC 1.1.1.27]
* LDHAL6B (111553705): L-lactate dehydrogenase A-like 6B [K00016; EC 1.1.1.27]
* LDHAL6A (111555090): L-lactate dehydrogenase A-like 6A [K00016; EC 1.1.1.27]
* LDHC (111555091): L-lactate dehydrogenase C chain isoform X1 [K00016; EC 1.1.1.27]
* IDH2 (111522879): isocitrate dehydrogenase [NADP], mitochondrial isoform X1 [K00031; EC 1.1.1.42]
* IDH1 (111547865): isocitrate dehydrogenase [NADP] cytoplasmic isoform X1 [K00031; EC 1.1.1.42]
* PDHA2 (111527142): pyruvate dehydrogenase E1 component subunit alpha, testis-specific form, mitochondrial isoform X1 [K00161; EC 1.2.4.1]
* 111531707: pyruvate dehydrogenase E1 component subunit alpha, somatic form, mitochondrial [K00161; EC 1.2.4.1]
* 111533570: uncharacterized protein LOC111533570 [K00161; EC 1.2.4.1]
* PDHB (111534045): pyruvate dehydrogenase E1 component subunit beta, mitochondrial [K00162; EC 1.2.4.1]
* HK3 (111521608): hexokinase-3 isoform X1 [K00844; EC 2.7.1.1]
* HK2 (111523396): hexokinase-2 isoform X2 [K00844; EC 2.7.1.1]
* HKDC1 (111537778): hexokinase HKDC1 [K00844; EC 2.7.1.1]
* HK1 (111537910): hexokinase-1 [K00844; EC 2.7.1.1]
* PFKP (111527004): ATP-dependent 6-phosphofructokinase, platelet type [K00850; EC 2.7.1.11]
* PFKL (111527319): ATP-dependent 6-phosphofructokinase, liver type [K00850; EC 2.7.1.11]
* PFKM (111555286): ATP-dependent 6-phosphofructokinase, muscle type isoform X1 [K00850; EC 2.7.1.11]
* PKM (111548313): pyruvate kinase PKM isoform X1 [K00873; EC 2.7.1.40]
* PIK3CA (111521403): phosphatidylinositol 4,5-bisphosphate 3-kinase catalytic subunit alpha isoform [K00922; EC 2.7.1.153]
* PIK3CB (111523340): phosphatidylinositol 4,5-bisphosphate 3-kinase catalytic subunit beta isoform [K00922; EC 2.7.1.153]
* PIK3CD (111544647): phosphatidylinositol 4,5-bisphosphate 3-kinase catalytic subunit delta isoform isoform X1 [K00922; EC 2.7.1.153]
* PTEN (111551321): phosphatidylinositol 3,4,5-trisphosphate 3-phosphatase and dual-specificity protein phosphatase PTEN isoform X1 [K01110; EC 3.1.3.16, 3.1.3.48, 3.1.3.67]
* 111541840: glutaminase liver isoform, mitochondrial-like [K01425; EC 3.5.1.2]
* GLS (111546355): glutaminase kidney isoform, mitochondrial isoform X1 [K01425; EC 3.5.1.2]
* 111525727: phosphoglycerate mutase 1-like [K01834; EC 5.4.2.11]
* 111536396: phosphoglycerate mutase 1-like [K01834; EC 5.4.2.11]
* 111536793: LOW QUALITY PROTEIN: phosphoglycerate mutase 1 [K01834; EC 5.4.2.11]
* PGAM1 (111538757): phosphoglycerate mutase 1 [K01834; EC 5.4.2.11]
* 111541598: phosphoglycerate mutase 1-like [K01834; EC 5.4.2.11]
* 111548475: phosphoglycerate mutase 1 [K01834; EC 5.4.2.11]
* PGAM2 (111552306): phosphoglycerate mutase 2 [K01834; EC 5.4.2.11]
* PIK3R1 (111539891): phosphatidylinositol 3-kinase regulatory subunit alpha isoform X1 [K02649]
* PIK3R3 (111548774): phosphatidylinositol 3-kinase regulatory subunit gamma [K02649]
* PIK3R2 (111554247): phosphatidylinositol 3-kinase regulatory subunit beta [K02649]
* NTRK1 (111543817): high affinity nerve growth factor receptor [K03176; EC 2.7.10.1]
* EGFR (111555709): epidermal growth factor receptor isoform X1 [K04361; EC 2.7.10.1]
* FGFR1 (111544121): fibroblast growth factor receptor 1 isoform X1 [K04362; EC 2.7.10.1]
* PDGFRA (111520430): platelet-derived growth factor receptor alpha isoform X1 [K04363; EC 2.7.10.1]
* RAF1 (111546904): RAF proto-oncogene serine/threonine-protein kinase isoform X1 [K04366; EC 2.7.11.1]
* MAP2K1 (111548354): dual specificity mitogen-activated protein kinase kinase 1 [K04368; EC 2.7.12.2]
* MAP2K2 (111521954): dual specificity mitogen-activated protein kinase kinase 2 [K04369; EC 2.7.12.2]
* MAPK3 (111525729): mitogen-activated protein kinase 3 isoform X1 [K04371; EC 2.7.11.24]
* MAPK1 (111530673): mitogen-activated protein kinase 1 [K04371; EC 2.7.11.24]
* MYC (111550563): myc proto-oncogene protein [K04377]
* TP53 (111527100): cellular tumor antigen p53 isoform X1 [K04451]
* AKT1 (111538340): RAC-alpha serine/threonine-protein kinase [K04456; EC 2.7.11.1]
* AKT3 (111545216): RAC-gamma serine/threonine-protein kinase isoform X1 [K04456; EC 2.7.11.1]
* AKT2 (111554120): RAC-beta serine/threonine-protein kinase isoform X1 [K04456; EC 2.7.11.1]
* ERBB2 (111537465): receptor tyrosine-protein kinase erbB-2 [K05083; EC 2.7.10.1]
* PDGFRB (111552670): platelet-derived growth factor receptor beta [K05089; EC 2.7.10.1]
* KIT (111520450): mast/stem cell growth factor receptor Kit [K05091; EC 2.7.10.1]
* FLT3 (111540451): receptor-type tyrosine-protein kinase FLT3 isoform X1 [K05092; EC 2.7.10.1]
* FGFR2 (111550787): fibroblast growth factor receptor 2 isoform X1 [K05093; EC 2.7.10.1]
* FGFR3 (111539069): fibroblast growth factor receptor 3 isoform X1 [K05094; EC 2.7.10.1]
* MET (111553422): hepatocyte growth factor receptor [K05099; EC 2.7.10.1]
* NTRK3 (111522905): NT-3 growth factor receptor isoform X1 [K05101; EC 2.7.10.1]
* RET (111531334): proto-oncogene tyrosine-protein kinase receptor Ret isoform X1 [K05126; EC 2.7.10.1]
* SLC1A5 (111520148): solute carrier family 1 (neutral amino acid transporter), member 5 [K05616]
* MTOR (111526309): serine/threonine-protein kinase mTOR isoform X1 [K07203; EC 2.7.11.1]
* SLC2A1 (111548717): solute carrier family 2, facilitated glucose transporter member 1 [K07299]
* SLC2A2 (111543526): solute carrier family 2, facilitated glucose transporter member 2 isoform X1 [K07593]
* KRAS (111540622): GTPase KRas isoform X1 [K07827]
* NRAS (111549619): GTPase NRas [K07828]
* SLC16A3 (111527677): MFS transporter, MCT family, solute carrier family 16 (monocarboxylic acid transporters), member 3 [K08180]
* HIF1A (111555672): hypoxia-inducible factor 1-alpha isoform X1 [K08268]
* SIRT3 (111520566): NAD-dependent protein deacetylase sirtuin-3, mitochondrial isoform X1 [K11413; EC 2.3.1.286]
* SIRT6 (111521982): NAD-dependent protein deacetylase sirtuin-6 isoform X1 [K11416; EC 2.3.1.286]
* PDK1 (111522159): pyruvate dehydrogenase (acetyl-transferring) kinase isozyme 1, mitochondrial isoform X1 [K12077; EC 2.7.11.2]
* GCK (111552288): hexokinase-4 isoform X1 [K12407; EC 2.7.1.2]
* SLC7A5 (111553814): solute carrier family 7 (L-type amino acid transporter), member 5 [K13780]
* TIGAR (111535834): fructose-2,6-bisphosphatase TIGAR [K14634; EC 3.1.3.46]
* SCO2 (111548876): protein SCO2 [K23755]

Name of this pathway: Central carbon metabolism in cancer - Piliocolobus tephrosceles (Ugandan red Colobus)
KEGG pathway pteh05230
Class: Human Diseases > Cancer: overview
